One subsystem of EMBL GEMs Hymenobacter roseosalivarius DSM 11622, a genome-scale metabolic model of Hymenobacter roseosalivarius DSM 11622: 6 reactions and 6 genes.
The model file names no subsystems; reactions are grouped by the subsystem or pathway that their identifiers have in BiGG, VMH, KEGG or MetaCyc, so a group may be only a fragment of its pathway.

1. Acetyl CoA C acyltransferase  decanoyl CoA, EC 2.3.1.16
   Acetyl-CoA + Decanoyl CoA <-> 3-Oxododecanoyl-CoA + CoA  (cytosol)
   Genes: WP_084443954.1

2. Acetyl CoA C acyltransferase  dodecanoyl CoA
   Acetyl-CoA + Dodecanoyl CoA n C120CoA <-> 3-Oxotetradecanoyl-CoA + CoA  (cytosol)
   Genes: WP_084443954.1

3. Acyl CoA dehydrogenase  2 methylbutnoyl CoA, EC 1.3.99.2
   O2 + 2 2-Methylbutanoyl-CoA -> 2 H2O + 2 Trans-2-Methylbut-2-enoyl-CoA  (cytosol)
   Genes: WP_084443955.1 or WP_084444081.1 or WP_084445793.1

4. Acyl CoA dehydrogenase  decanoyl CoA, EC 1.1.1, 1.3.99.3
   NAD+ + Decanoyl CoA <-> Trans-Dec-2-enoyl-CoA + H+ + NADH  (cytosol)
   Genes: WP_084443436.1 or WP_084445793.1

5. Acyl CoA dehydrogenase  dodecanoyl CoA
   NAD+ + Dodecanoyl CoA n C120CoA <-> H+ + NADH + Trans Dodec 2 enoyl CoA  (cytosol)
   Genes: WP_084443436.1 or WP_084445793.1

6. 3 hydroxyacyl CoA dehydrogenase
   NAD+ + 3-Hydroxy-2-methylpropanoate -> H+ + NADH + S Methylmalonate semialdehyde  (cytosol)
   Genes: WP_084443953.1

Subsystem: Lipids